Sulfur metabolism in Methylobacterium populi BJ001
Subsystem of AGORA2 Methylobacterium populi BJ001, a genome-scale metabolic model of Methylobacterium populi BJ001, version 2.01. It holds 7 reactions and 13 genes.
Reactions are grouped by the subsystem they have in other AGORA2 strains.

1. Adenosine phosphosulfate reductase (Menaquinol) (APSRmq), EC 1.8.4.8
   Menaquinol 8 + Phosphoadenosine phosphosulfate => 2 H+ + Menaquinone 8 + adenosine 3,5-bismonophosphate(4-) + Sulfite  (cytoplasm)
   Genes: 441620.7.2245_12.peg or 441620.7.2757_12.peg

2. sulfite reductase (NADPH2) (SULRi), EC 1.8.1.2
   5 H+ + 3 NADPH + Sulfite => 3 H2O + Hydrogen sulfide + 3 NADP+  (cytoplasm)
   Genes: 441620.7.2247_15.peg or 441620.7.2248_14.peg

3. Thiosulfate thiol sulfurtransferase (TSULST)
   2 Reduced glutathione + thiosulfate(2-) <=> Oxidized glutathione + Hydrogen sulfide + Sulfite  (cytoplasm)
   Genes: g.1485.peg.3304

4. Sulfate adenyltransferase (SADT2), EC 2.7.7.4
   ATP + GTP + H2O + sulfate => 5-adenylyl sulfate(2-) + GDP + phosphate + Diphosphate  (cytoplasm)
   Genes: 441620.7.peg.2243 or 441620.7.peg.2244

5. FMN-dependent monooxygenase taurine (TFMO2)
   Reduced FMN + O2 + Taurine => Aminoacetaldehyde + FMN + H2O + H+ + Sulfite  (cytoplasm)
   Genes: g.1485.peg.2182 or g.1485.peg.4945

6. AMP,sulfite:thioredoxin-disulfide oxidoreductase(adenosine-5-phosphosulfate-forming) (PAAMOR), EC 1.8.4.10
   H2O + Phosphoadenosine phosphosulfate + Reduced thioredoxin => AMP + 2 H+ + phosphate + Sulfite + Oxidized thioredoxin  (cytoplasm)
   Genes: g.1485.peg.1226 and g.1485.peg.1226

7. Thioredoxin reductase (EC 1.8.1.9) (TRDRr)
   H+ + NADPH + Oxidized thioredoxin <=> NADP+ + Reduced thioredoxin  (cytoplasm)
   Genes: g.1485.peg.3982 or g.1485.peg.3620 or g.1485.peg.788